Organism: Segnochrobactrum spirostomi. Proteins placed by automatic annotation (unreviewed entries).

Sub-pathway: (S)-tetrahydrodipicolinate from L-aspartate
Step 2 of 4: aspartate-semialdehyde dehydrogenase (EC 1.2.1.11). Genes: asd (F0357_12045, A0A6A7Y2P3)
  L-aspartate 4-semialdehyde + phosphate + NADP(+) = 4-phospho-L-aspartate + NADPH + H(+) [RHEA:24284]
Step 3 of 4: 4-hydroxy-tetrahydrodipicolinate synthase (EC 4.3.3.7). Genes: dapA (F0357_01205, A0A6A7XXE8), dapA (F0357_20595, A0A6A7YAH9)
  L-aspartate 4-semialdehyde + pyruvate = (2S,4S)-4-hydroxy-2,3,4,5-tetrahydrodipicolinate + H2O + H(+) [RHEA:34171]
Step 4 of 4: 4-hydroxy-tetrahydrodipicolinate reductase (EC 1.17.1.8). Genes: dapB (F0357_10820, A0A6A7Y244)
  (S)-2,3,4,5-tetrahydrodipicolinate + NAD(+) + H2O = (2S,4S)-4-hydroxy-2,3,4,5-tetrahydrodipicolinate + NADH + H(+) [RHEA:35323]
  (S)-2,3,4,5-tetrahydrodipicolinate + NADP(+) + H2O = (2S,4S)-4-hydroxy-2,3,4,5-tetrahydrodipicolinate + NADPH + H(+) [RHEA:35331]

Sub-pathway: LL-2,6-diaminopimelate from (S)-tetrahydrodipicolinate (succinylase route)
Step 1 of 3: 2,3,4,5-tetrahydropyridine-2,6-dicarboxylate N-succinyltransferase (EC 2.3.1.117). Genes: dapD (F0357_10785, A0A6A7Y407)
  (S)-2,3,4,5-tetrahydrodipicolinate + succinyl-CoA + H2O = (S)-2-succinylamino-6-oxoheptanedioate + CoA [RHEA:17325]
Step 3 of 3: succinyl-diaminopimelate desuccinylase (EC 3.5.1.18). Genes: dapE (F0357_08045, A0A6A7Y1N6)
  N-succinyl-(2S,6S)-2,6-diaminopimelate + H2O = (2S,6S)-2,6-diaminopimelate + succinate [RHEA:22608]

Sub-pathway: DL-2,6-diaminopimelate from LL-2,6-diaminopimelate
Step 1 of 1: diaminopimelate epimerase (EC 5.1.1.7). Genes: dapF (F0357_05820, A0A6A7Y152)
  (2S,6S)-2,6-diaminopimelate = meso-2,6-diaminopimelate [RHEA:15393]

Sub-pathway: L-lysine from DL-2,6-diaminopimelate
Step 1 of 1: diaminopimelate decarboxylase (EC 4.1.1.20). Genes: lysA (F0357_11900, A0A6A7Y6P4)
  meso-2,6-diaminopimelate + H(+) = L-lysine + CO2 [RHEA:15101]

Pathway: L-lysine biosynthesis via DAP pathway (amino-acid biosynthesis) in Segnochrobactrum spirostomi.
